Arginine and proline metabolism - Staphylococcus succinus
KEGG pathway ssuc00330
Organism: Staphylococcus succinus (Prokaryotes > Bacteria > Bacilli > Staphylococcus)
The steps and any description are KEGG's general ones. This genome's genes are matched to them by orthology.
Only part of this genome's gene assignments is listed here.
Class: Metabolism > Amino acid metabolism

## Proline metabolism (module M00972, complete in this genome)
1. L-Ornithine <=> L-Glutamate 5-semialdehyde. Reaction R00667.
2. L-Glutamate 5-semialdehyde <=> (S)-1-Pyrroline-5-carboxylate. L-Glutamate 5-semialdehyde <=> (S)-1-Pyrroline-5-carboxylate + H2O (R03314). Non-enzymatic.
3. (S)-1-Pyrroline-5-carboxylate <=> L-Proline. L-Proline + NAD+ <=> (S)-1-Pyrroline-5-carboxylate + NADH + H+ (R01248, EC 1.5.1.2). Catalysed by pyrroline-5-carboxylate reductase: proC (ACSSAF_06975). Alternatively: L-Proline + NADP+ <=> (S)-1-Pyrroline-5-carboxylate + NADPH + H+ (R01251, EC 1.5.1.2). Catalysed by pyrroline-5-carboxylate reductase: proC.
4. L-Proline => (S)-1-Pyrroline-5-carboxylate. Reaction R01253.

## Further reactions
L-Arginine => L-Ornithine. L-Arginine + H2O <=> L-Ornithine + Urea (R00551, EC 3.5.3.1). Catalysed by arginase: rocF (ACSSAF_03715).
L-1-Pyrroline-3-hydroxy-5-carboxylate => Hydroxyproline. Hydroxyproline + NAD+ <=> L-1-Pyrroline-3-hydroxy-5-carboxylate + NADH + H+ (R03291, EC 1.5.1.2). Catalysed by pyrroline-5-carboxylate reductase: proC.
L-1-Pyrroline-3-hydroxy-5-carboxylate => Hydroxyproline. Hydroxyproline + NADP+ <=> L-1-Pyrroline-3-hydroxy-5-carboxylate + NADPH + H+ (R03293, EC 1.5.1.2). Catalysed by pyrroline-5-carboxylate reductase: proC.
L-erythro-4-Hydroxyglutamate => (4R)-4-Hydroxy-2-oxoglutarate. D-Aspartate + (4R)-4-Hydroxy-2-oxoglutarate <=> Oxaloacetate + L-erythro-4-Hydroxyglutamate (R05053, EC 2.6.1.21). Catalysed by D-alanine transaminase: dat (ACSSAF_05395).

## Modules complete in this genome
Proline metabolism (M00972)
